sjapgem S.japonica carotenoid curated: Exchange and demand reactions
Organism: Saccharina japonica
28 reactions.

Boundary reactions, C-BOUNDARY, both ways: adenosylcobalamin; ammonia; biotin; Ca2+; CO2; chloride; Co2+; cob(I)alamin; molybdate; cyanocob(III)alamin; Cu+; Cu2+; EDTA; Fe2+; Fe3+; K+; hν; Mg2+; Mn2+; Na+; nitrate; oxygen; H+; sulfate; thiamine; H2O; Zn2+.

Boundary reactions, extracellular, leaves the system: BIOMASS.